Pathway: Ascorbate and aldarate metabolism - Clostridium butyricum
KEGG pathway cbut00053
Organism: Clostridium butyricum (Prokaryotes > Bacteria > Clostridia > Clostridium)
Genes are placed on KEGG's reference pathway by orthology. The organism may not use every step.
Class: Metabolism > Carbohydrate metabolism

## Ascorbate degradation, ascorbate => D-xylulose-5P (module M00550, partly present)
(1) Ascorbate => L-Ascorbate 6-phosphate. Protein N(pi)-phospho-L-histidine + Ascorbate <=> Protein histidine + L-Ascorbate 6-phosphate (R07671, EC 2.7.1.194). Catalysed by ascorbate PTS system EIIA or EIIAB component: ATN24_14425; ascorbate PTS system EIIB component: ATN24_14415; ascorbate PTS system EIIC component: ATN24_14420.
(2) L-Ascorbate 6-phosphate => 3-Dehydro-L-gulonate 6-phosphate. L-Ascorbate 6-phosphate + H2O <=> 3-Dehydro-L-gulonate 6-phosphate (R07677, EC 3.1.1.-). Catalysed by L-ascorbate 6-phosphate lactonase: ATN24_14430.
(3) 3-Dehydro-L-gulonate 6-phosphate => L-Xylulose 5-phosphate. Reaction R07125. No gene is listed for this step.
(4) L-Xylulose 5-phosphate => L-Ribulose 5-phosphate. L-Ribulose 5-phosphate <=> L-Xylulose 5-phosphate (R03244, EC 5.1.3.22). Catalysed by L-ribulose-5-phosphate 3-epimerase: ATN24_14400.
(5) L-Ribulose 5-phosphate <=> D-Xylulose 5-phosphate (R05850, EC 5.1.3.4). Catalysed by L-ribulose-5-phosphate 4-epimerase: araD (ATN24_14405), araD (ATN24_14865), ATN24_08120, ATN24_12610.

## Further reactions
  UDP-glucose => UDP-glucuronate. UDP-glucose + H2O + 2 NAD+ <=> UDP-glucuronate + 2 NADH + 2 H+ (R00286, EC 1.1.1.22). Catalysed by UDPglucose 6-dehydrogenase: ATN24_12755.
  D-Glucuronolactone <=> D-Glucarate. D-Glucuronolactone + NAD+ + 2 H2O <=> D-Glucarate + NADH + H+ (R02957, EC 1.2.1.3). Catalysed by aldehyde dehydrogenase (NAD+): ATN24_12345.
  2,5-Dioxopentanoate <=> 2-Oxoglutarate. 2,5-Dioxopentanoate + NADP+ + H2O <=> 2-Oxoglutarate + NADPH + H+ (R00264, EC 1.2.1.3). Catalysed by aldehyde dehydrogenase (NAD+): ATN24_12345.
